Pathway: Glycerophospholipid metabolism - Lutra lutra (Eurasian river otter)
KEGG pathway llv00564
Organism: Lutra lutra (Eurasian river otter) (Eukaryotes > Animals > Mammals > Carnivora)
The steps and any description are KEGG's general ones. This genome's genes are matched to them by orthology.
Class: Metabolism > Lipid metabolism

Phosphatidylcholine (PC) biosynthesis, choline => PC (module M00090, complete in this genome)
Step 1: Choline => Choline phosphate. ATP + Choline <=> ADP + Choline phosphate (R01021, EC 2.7.1.32). Catalysed by choline/ethanolamine kinase: CHKA (125078800), CHKB (125106777).
Step 2: Choline phosphate => CDP-choline. CTP + Choline phosphate <=> Diphosphate + CDP-choline (R01890, EC 2.7.7.15). Catalysed by choline-phosphate cytidylyltransferase: PCYT1B (125092005), PCYT1A (125102728).
Step 3: CDP-choline => Phosphatidylcholine. CDP-choline + 1,2-Diacyl-sn-glycerol <=> CMP + Phosphatidylcholine (R01321, EC 2.7.8.2). Catalysed by diacylglycerol cholinephosphotransferase: CHPT1 (125106766); choline/ethanolamine phosphotransferase: CEPT1 (125096910).

Phosphatidylcholine (PC) biosynthesis, PE => PC (module M00091, complete in this genome)
Step 1: Phosphatidylethanolamine => Phosphatidyl-N-methylethanolamine. S-Adenosyl-L-methionine + Phosphatidylethanolamine <=> S-Adenosyl-L-homocysteine + Phosphatidyl-N-methylethanolamine (R02056, EC 2.1.1.17). Catalysed by phosphatidylethanolamine/phosphatidyl-N-methylethanolamine N-methyltransferase: PEMT (125087874).
Step 2: Phosphatidyl-N-methylethanolamine => Phosphatidyl-N-dimethylethanolamine. S-Adenosyl-L-methionine + Phosphatidyl-N-methylethanolamine <=> S-Adenosyl-L-homocysteine + Phosphatidyl-N-dimethylethanolamine (R03424, EC 2.1.1.71). Catalysed by phosphatidylethanolamine/phosphatidyl-N-methylethanolamine N-methyltransferase: PEMT.
Step 3: Phosphatidyl-N-dimethylethanolamine => Phosphatidylcholine. S-Adenosyl-L-methionine + Phosphatidyl-N-dimethylethanolamine <=> S-Adenosyl-L-homocysteine + Phosphatidylcholine (R01320, EC 2.1.1.71). Catalysed by phosphatidylethanolamine/phosphatidyl-N-methylethanolamine N-methyltransferase: PEMT.

Phosphatidylethanolamine (PE) biosynthesis, ethanolamine => PE (module M00092, complete in this genome)
Step 1: Ethanolamine => Ethanolamine phosphate. ATP + Ethanolamine <=> ADP + Ethanolamine phosphate (R01468, EC 2.7.1.82). Catalysed by ethanolamine kinase: ETNK2 (125085709), ETNK1 (125106430); choline/ethanolamine kinase: CHKA, CHKB.
Step 2: Ethanolamine phosphate => CDP-ethanolamine. CTP + Ethanolamine phosphate <=> Diphosphate + CDP-ethanolamine (R02038, EC 2.7.7.14). Catalysed by ethanolamine-phosphate cytidylyltransferase: PCYT2 (125088147).
Step 3: CDP-ethanolamine => Phosphatidylethanolamine. CDP-ethanolamine + 1,2-Diacyl-sn-glycerol <=> CMP + Phosphatidylethanolamine (R02057, EC 2.7.8.1). Catalysed by ethanolaminephosphotransferase: SELENOI (125108852); choline/ethanolamine phosphotransferase: CEPT1.

Phosphatidylethanolamine (PE) biosynthesis, PA => PS => PE (module M00093, partly present)
Step 1: Phosphatidate => CDP-diacylglycerol. CTP + Phosphatidate <=> Diphosphate + CDP-diacylglycerol (R01799, EC 2.7.7.41). Catalysed by phosphatidate cytidylyltransferase: CDS1 (125093131), CDS2 (125108354).
Step 2: CDP-diacylglycerol => Phosphatidylserine. Reaction R01800. No gene is listed for this step.
Step 3: Phosphatidylserine => Phosphatidylethanolamine. Phosphatidylserine <=> Phosphatidylethanolamine + CO2 (R02055, EC 4.1.1.65). Catalysed by phosphatidylserine decarboxylase: PISD (125081941).

Further reactions
  Choline => Acetylcholine. Acetyl-CoA + Choline <=> CoA + Acetylcholine (R01023, EC 2.3.1.6). Catalysed by choline O-acetyltransferase: CHAT (125085282).
  Acetylcholine => Choline. Acetylcholine + H2O <=> Choline + Acetate (R01026, EC 3.1.1.7). Catalysed by acetylcholinesterase: ACHE (125090313).
  Choline phosphate => Choline. Choline phosphate + H2O <=> Choline + Orthophosphate (R06871, EC 3.1.3.75). Catalysed by phosphoethanolamine/phosphocholine phosphatase: PHOSPHO1 (125086928).
  Phosphatidylcholine => Phosphatidate. Phosphatidylcholine + H2O <=> Phosphatidate + Choline (R01310, EC 3.1.4.4). Catalysed by phospholipase D1/2: PLD2 (125087157), PLD1 (125100378); phospholipase D3/4: PLD3 (125089567), PLD4 (125103970).
  Phosphatidate => 1,2-Diacyl-sn-glycerol. Phosphatidate + H2O <=> 1,2-Diacyl-sn-glycerol + Orthophosphate (R02239, EC 3.1.3.4). Catalysed by phospholipid phosphatase: PLPP2 (125087640), PLPP3 (125097861), PLPP1 (125099883); phosphatidate phosphatase LPIN: LPIN2 (125081683), LPIN1 (125108234), LPIN3 (125109929); diacylglycerol diphosphate phosphatase / phosphatidate phosphatase: PLPP4 (125085053), PLPP5 (125092756).
  1,2-Diacyl-sn-glycerol => Phosphatidate. ATP + 1,2-Diacyl-sn-glycerol <=> ADP + Phosphatidate (R02240, EC 2.7.1.107). Catalysed by diacylglycerol kinase (ATP): DGKZ (125078316), DGKI (125081143), DGKB (125081149), DGKE (125086615), DGKK (125091497), DGKQ (125093442), DGKH (125094639), DGKD (125095231), DGKG (125101820), DGKA (125106525).
  Phosphatidylcholine => 1-Acyl-sn-glycero-3-phosphocholine. Phosphatidylcholine + H2O <=> 1-Acyl-sn-glycero-3-phosphocholine + Fatty acid (R01315, EC 3.1.1.4). Catalysed by secretory phospholipase A2: PLA2G1B (125082321), PLA2G3 (125082381), PLA2G12B (125085067), 125085750, 125090868, 125098516, PLA2G2F (125098972), PLA2G2C (125098981), PLA2G2D (125099007), 125099214; phospholipase B1, membrane-associated: PLB1 (125109094); cytosolic phospholipase A2: PLA2G4A (125086218), 125104288, PLA2G4D (125104913), PLA2G4E (125104914), PLA2G4F (125105491); calcium-independent phospholipase A2: PLA2G6 (125106537); HRAS-like suppressor 3: 125078193.
  1-Acyl-sn-glycero-3-phosphocholine => Phosphatidylcholine. Acyl-CoA + 1-Acyl-sn-glycero-3-phosphocholine <=> CoA + Phosphatidylcholine (R01318, EC 2.3.1.23). Catalysed by lysophosphatidylcholine acyltransferase / lyso-PAF acetyltransferase: LPCAT2 (125089378), LPCAT1 (125100025); lysophospholipid acyltransferase: LPCAT4 (125105164); lysophospholipid acyltransferase 5: LPCAT3 (125106462).
  Phosphatidylcholine => 2-Acyl-sn-glycero-3-phosphocholine. Phosphatidylcholine + H2O <=> 2-Acyl-sn-glycero-3-phosphocholine + Fatty acid (R01316, EC 3.1.1.32). Catalysed by HRAS-like suppressor 3: 125078193.
  Phosphatidylcholine => 1-Acyl-sn-glycero-3-phosphocholine. Phosphatidylcholine + Sterol <=> 1-Acyl-sn-glycero-3-phosphocholine + Steryl ester (R02114, EC 2.3.1.43). Catalysed by lecithin-cholesterol acyltransferase: LCAT (125088970).
  1-Acyl-sn-glycero-3-phosphocholine => sn-Glycero-3-phosphocholine. 1-Acyl-sn-glycero-3-phosphocholine + H2O <=> sn-Glycero-3-phosphocholine + Fatty acid (R02746, EC 3.1.1.5). Catalysed by lysophospholipase I: LYPLA1 (125097547); lysophospholipase III: PLA2G15 (125089109); phospholipase B1, membrane-associated: PLB1; lysophospholipid hydrolase: PNPLA7 (125083345), PNPLA6 (125085533).
  sn-Glycero-3-phosphocholine => sn-Glycerol 3-phosphate + Choline. sn-Glycero-3-phosphocholine + H2O <=> Choline + sn-Glycerol 3-phosphate (R01030, EC 3.1.4.2). Catalysed by glycerophosphocholine phosphodiesterase GPCPD1: GPCPD1 (125108477); glycerophosphocholine phosphodiesterase: GDPD5 (125079342).
  sn-Glycerol 3-phosphate <=> Glycerone phosphate. sn-Glycerol 3-phosphate + NAD+ <=> Glycerone phosphate + NADH + H+ (R00842, EC 1.1.1.8). Catalysed by glycerol-3-phosphate dehydrogenase (NAD+): GPD1L (125105488), GPD1 (125107418).
  Glycerone phosphate => Acylglycerone phosphate. Acyl-CoA + Glycerone phosphate <=> CoA + Acylglycerone phosphate (R01013, EC 2.3.1.42). Catalysed by glyceronephosphate O-acyltransferase: GNPAT (125084539).
  1-Acyl-sn-glycerol 3-phosphate => Phosphatidate. Phosphatidate + CoA <=> 1-Acyl-sn-glycerol 3-phosphate + Acyl-CoA (R02241, EC 2.3.1.51). Catalysed by lysophosphatidate acyltransferase: AGPAT2 (125082923), AGPAT1 (125102191); lysocardiolipin and lysophospholipid acyltransferase: LCLAT1 (125108730); lysophospholipid acyltransferase 1/2: MBOAT1 (125102342), MBOAT2 (125108973); lysophosphatidic acid acyltransferase / lysophosphatidylinositol acyltransferase: AGPAT3 (125093534), AGPAT4 (125102412); lysophosphatidiate acyltransferase: AGPAT5 (125090772).
  sn-Glycerol 3-phosphate <=> Glycerone phosphate. sn-Glycerol 3-phosphate + FAD <=> Glycerone phosphate + FADH2 (R00848, EC 1.1.5.3). Catalysed by glycerol-3-phosphate dehydrogenase: GPD2 (125095416).
  sn-Glycerol 3-phosphate => 1-Acyl-sn-glycerol 3-phosphate. sn-Glycerol 3-phosphate + Acyl-CoA <=> 1-Acyl-sn-glycerol 3-phosphate + CoA (R00851, EC 2.3.1.15). Catalysed by glycerol-3-phosphate O-acyltransferase 1/2: GPAM (125084588), GPAT2 (125109460); glycerol-3-phosphate O-acyltransferase 3/4: GPAT4 (125092789), GPAT3 (125093939).
  CDP-glycerol => sn-Glycerol 3-phosphate. CDP-glycerol + H2O <=> CMP + sn-Glycerol 3-phosphate (R00855, EC 3.6.1.16). Catalysed by manganese-dependent ADP-ribose/CDP-alcohol diphosphatase: ADPRM (125087124).
  Phosphatidylcholine => Phosphatidylserine. Phosphatidylcholine + L-Serine <=> Phosphatidylserine + Choline (R07377). Catalysed by phosphatidylserine synthase 1: PTDSS1 (125097070).
  Phosphatidylserine => 2-Acyl-sn-glycero-3-phosphoserine. Phosphatidylserine + H2O <=> 2-Acyl-sn-glycero-3-phosphoserine + Fatty acid (R04034, EC 3.1.1.111, 3.1.1.32). Catalysed by phosphatidylserine sn-1 acylhydrolase: PLA1A (125097796); HRAS-like suppressor 3: 125078193.
  2-Acyl-sn-glycero-3-phosphocholine => sn-Glycero-3-phosphocholine. 2-Acyl-sn-glycero-3-phosphocholine + H2O <=> sn-Glycero-3-phosphocholine + Fatty acid (R02747, EC 3.1.1.5). Catalysed by lysophospholipase II: LYPLA2 (125098096); phospholipase B1, membrane-associated: PLB1; lysophospholipid hydrolase: PNPLA7, PNPLA6.
  Phosphatidylethanolamine => Phosphatidate. Phosphatidylethanolamine + H2O <=> Ethanolamine + Phosphatidate (R02051, EC 3.1.4.4). Catalysed by phospholipase D1/2: PLD2, PLD1; phospholipase D3/4: PLD3, PLD4.
  Phosphatidylethanolamine => Ethanolamine phosphate + 1,2-Diacyl-sn-glycerol. Phosphatidylethanolamine + H2O <=> 1,2-Diacyl-sn-glycerol + Ethanolamine phosphate (R02052, EC 3.1.4.62). Catalysed by sphingomyelin synthase / ceramide phosphoethanolamine synthase / phosphatidylethanolamine phospholipase C: SGMS1 (125085139), SGMS2 (125093258); ceramide phosphoethanolamine synthase / phosphatidylethanolamine phospholipase C: SAMD8 (125084673).
  Ethanolamine phosphate => Acetaldehyde. Ethanolamine phosphate + H2O <=> Acetaldehyde + Ammonia + Orthophosphate (R00748, EC 4.2.3.2). Catalysed by ethanolamine-phosphate phospho-lyase: ETNPPL (125093271).
  Ethanolamine phosphate => Ethanolamine. Ethanolamine phosphate + H2O <=> Ethanolamine + Orthophosphate (R06870, EC 3.1.3.75). Catalysed by phosphoethanolamine/phosphocholine phosphatase: PHOSPHO1.
  Phosphatidylethanolamine => 1-Acyl-sn-glycero-3-phosphoethanolamine. Phosphatidylethanolamine + H2O <=> 1-Acyl-sn-glycero-3-phosphoethanolamine + Fatty acid (R02053, EC 3.1.1.4). Catalysed by secretory phospholipase A2: PLA2G1B, PLA2G3, PLA2G12B, 125085750, 125090868, 125098516, PLA2G2F, PLA2G2C, PLA2G2D, 125099214; phospholipase B1, membrane-associated: PLB1; cytosolic phospholipase A2: PLA2G4A, 125104288, PLA2G4D, PLA2G4E, PLA2G4F; calcium-independent phospholipase A2: PLA2G6; HRAS-like suppressor 3: 125078193.
  1-Acyl-sn-glycero-3-phosphoethanolamine => sn-Glycero-3-phosphoethanolamine. 1-Acyl-sn-glycero-3-phosphoethanolamine + H2O <=> Fatty acid + sn-Glycero-3-phosphoethanolamine (R03416, EC 3.1.1.5). Catalysed by lysophospholipase I: LYPLA1; phospholipase B1, membrane-associated: PLB1; lysophospholipid hydrolase: PNPLA7, PNPLA6.
  sn-Glycero-3-phosphoethanolamine => Ethanolamine + sn-Glycerol 3-phosphate. sn-Glycero-3-phosphoethanolamine + H2O <=> Ethanolamine + sn-Glycerol 3-phosphate (R01470, EC 3.1.4.2). Catalysed by glycerophosphocholine phosphodiesterase GPCPD1: GPCPD1; glycerophosphocholine phosphodiesterase: GDPD5.
  1-Acyl-sn-glycero-3-phosphoethanolamine => Phosphatidylethanolamine. Phosphatidylethanolamine + CoA <=> 1-Acyl-sn-glycero-3-phosphoethanolamine + Acyl-CoA (R04480, EC 2.3.1.23). Catalysed by lysophospholipid acyltransferase: LPCAT4; lysophospholipid acyltransferase 5: LPCAT3; lysophospholipid acyltransferase 1/2: MBOAT1, MBOAT2.
  Phosphatidylethanolamine => 2-Acyl-sn-glycero-3-phosphoethanolamine. Phosphatidylethanolamine + H2O <=> 2-Acyl-sn-glycero-3-phosphoethanolamine + Fatty acid (R02054, EC 3.1.1.32). Catalysed by HRAS-like suppressor 3: 125078193.
  2-Acyl-sn-glycero-3-phosphoethanolamine => sn-Glycero-3-phosphoethanolamine. 2-Acyl-sn-glycero-3-phosphoethanolamine + H2O <=> Fatty acid + sn-Glycero-3-phosphoethanolamine (R03417, EC 3.1.1.5). Catalysed by lysophospholipase II: LYPLA2; phospholipase B1, membrane-associated: PLB1; lysophospholipid hydrolase: PNPLA7, PNPLA6.
  Phosphatidylethanolamine => Phosphatidylserine. Phosphatidylethanolamine + L-Serine <=> Phosphatidylserine + Ethanolamine (R07376, EC 2.7.8.29). Catalysed by phosphatidylserine synthase 2: PTDSS2 (125078619).
  CDP-diacylglycerol => Phosphatidylglycerophosphate. CDP-diacylglycerol + sn-Glycerol 3-phosphate <=> CMP + Phosphatidylglycerophosphate (R01801, EC 2.7.8.5). Catalysed by CDP-diacylglycerol---glycerol-3-phosphate 3-phosphatidyltransferase: PGS1 (125086882).
  CDP-diacylglycerol + Phosphatidylglycerol => Cardiolipin. Phosphatidylglycerol + CDP-diacylglycerol <=> Cardiolipin + CMP (R02030, EC 2.7.8.41). Catalysed by cardiolipin synthase (CMP-forming): CRLS1 (125108231).
  Monolysocardiolipin => Cardiolipin. Acyl-CoA + Monolysocardiolipin <=> CoA + Cardiolipin (R09037, EC 2.3.1.-). Catalysed by monolysocardiolipin acyltransferase: TAFAZZIN (125091320); lysocardiolipin and lysophospholipid acyltransferase: LCLAT1.
  CDP-diacylglycerol => 1-Phosphatidyl-D-myo-inositol. CDP-diacylglycerol + myo-Inositol <=> CMP + 1-Phosphatidyl-D-myo-inositol (R01802, EC 2.7.8.11). Catalysed by CDP-diacylglycerol--inositol 3-phosphatidyltransferase: CDIPT (125090345).
  1-Acylglycerophosphoinositol => 1-Phosphatidyl-D-myo-inositol. Acyl-CoA + 1-Acylglycerophosphoinositol <=> CoA + 1-Phosphatidyl-D-myo-inositol (R09034, EC 2.3.1.-). Catalysed by lysocardiolipin and lysophospholipid acyltransferase: LCLAT1; lysophospholipid acyltransferase 7: MBOAT7 (125088830); lysophosphatidic acid acyltransferase / lysophosphatidylinositol acyltransferase: AGPAT3, AGPAT4.
  1-Acyl-sn-glycero-3-phosphoserine => Phosphatidylserine. Acyl-CoA + 1-Acyl-sn-glycero-3-phosphoserine <=> CoA + Phosphatidylserine (R09035, EC 2.3.1.-). Catalysed by lysophospholipid acyltransferase: LPCAT4; lysophospholipid acyltransferase 5: LPCAT3; lysophospholipid acyltransferase 1/2: MBOAT1, MBOAT2.
  1-Acyl-sn-glycero-3-phosphoglycerol => Phosphatidylglycerol. Acyl-CoA + 1-Acyl-sn-glycero-3-phosphoglycerol <=> CoA + Phosphatidylglycerol (R09036, EC 2.3.1.-). Catalysed by lysophosphatidylcholine acyltransferase / lyso-PAF acetyltransferase: LPCAT2, LPCAT1; lysophospholipid acyltransferase: LPCAT4; lysocardiolipin and lysophospholipid acyltransferase: LCLAT1; lysophosphatidylglycerol acyltransferase 1: LPGAT1 (125085697).

Modules complete in this genome
  Phosphatidylcholine (PC) biosynthesis, choline => PC (M00090)
  Phosphatidylcholine (PC) biosynthesis, PE => PC (M00091)
  Phosphatidylethanolamine (PE) biosynthesis, ethanolamine => PE (M00092)
